Protein homeostasis > proteolysis > serine-type peptidase activities > S10-class serine carboxypeptidase (SCPL)
Schrenkiella parvula, MapMan bin assignment (PLAZA 5.0)

Identifier: 19.4.2.2
Parent bin: Protein homeostasis > proteolysis > serine-type peptidase activities

Genes assigned to this bin (45):
- Sp1g09770
- Sp1g13390
- Sp1g24300
- Sp1g26630
- Sp1g32890
- Sp2g03370
- Sp2g03380
- Sp2g23930
- Sp3g01170
- Sp3g06900
- Sp3g08690
- Sp3g08720
- Sp3g10450
- Sp3g15380
- Sp3g22960
- Sp3g26590
- Sp4g01860
- Sp4g01870
- Sp4g01990
- Sp4g02000
- Sp4g02020
- Sp4g02040
- Sp4g02060
- Sp4g02910
- Sp4g02920
- Sp4g10740
- Sp4g15870
- Sp4g18030
- Sp4g18040
- Sp5g00080
- Sp5g10270
- Sp5g16250
- Sp6g22420
- Sp6g22430
- Sp6g27520
- Sp6g27530
- Sp6g31170
- Sp6g33740
- Sp6g34700
- Sp7g01830
- Sp7g09690
- Sp7g28480
- Sp7g28680
- SpUn0042_0020
- SpUn0245_0010
